Predicted complex ARF1-ARF3-ARF4-ARF5 and others
Organism: Homo sapiens
Complex Portal accession: CPX-25653

Components:
- ARF4 (ADP-ribosylation factor 4, UniProt P18085)
- ARF3 (ADP-ribosylation factor 3, UniProt P61204)
- ARF1 (ADP-ribosylation factor 1, UniProt P84077)
- ARF5 (ADP-ribosylation factor 5, UniProt P84085)
- DDX60 (Probable ATP-dependent RNA helicase DDX60, UniProt Q8IY21)

hu.MAP: huMAP3_12024.1
Evidence: machine learning method evidence used in automatic assertion (ECO:0008004)